CTP biosynthesis via de novo pathway in Streptomyces dysideae

Class: Pyrimidine metabolism. Proteins placed by automatic annotation (unreviewed entries).

Sub-pathway: UDP from UMP (UMPK route)
Step 1 of 1: UMP kinase (EC 2.7.4.22). Genes: pyrH (AQJ91_27660, A0A101UW33)
  UMP + ATP = UDP + ADP [RHEA:24400]

Sub-pathway: CTP from UDP
Step 2 of 2: CTP synthase (glutamine hydrolyzing) (EC 6.3.4.2). Genes: AQJ91_38795 (A0A124IDR6)
  UTP + L-glutamine + ATP + H2O = CTP + L-glutamate + ADP + phosphate + 2 H(+) [RHEA:26426]
Step 2 of 2: CTP synthase (glutamine hydrolyzing) (EC 6.3.4.2). Genes: pyrG (AQJ91_36205, A0A101UT07)
  UTP + L-glutamine + ATP + H2O = CTP + L-glutamate + ADP + phosphate + 2 H(+) [RHEA:26426]
  UTP + NH4(+) + ATP = CTP + ADP + phosphate + 2 H(+) [RHEA:16597]
  L-glutamine + H2O = L-glutamate + NH4(+) [RHEA:15889]
